One subsystem of EMBL GEMs Deferribacter desulfuricans SSM1, a genome-scale metabolic model of Deferribacter desulfuricans SSM1: 6 reactions and 8 genes.
The model file names no subsystems; reactions are grouped by the subsystem or pathway that their identifiers have in BiGG, VMH, KEGG or MetaCyc, so a group may be only a fragment of its pathway.

1. Alanine racemase, EC 5.1.1.1
   L-Alanine <-> D-Alanine  (cytosol)
   Genes: WP_013007834.1

2. L-alanine transaminase, EC 2.6.1.2
   2-Oxoglutarate + L-Alanine <-> L-Glutamate + Pyruvate  (cytosol)
   Genes: WP_013008849.1

3. Aspartate transaminase, EC 2.6.1.1
   2-Oxoglutarate + L-Aspartate <-> L-Glutamate + Oxaloacetate  (cytosol)
   Genes: WP_013007092.1 or WP_013007349.1 or WP_013008689.1 or WP_013008849.1

4. E L-alanine-alpha-keto acid aminotransferase, EC 2.6.1.12
   L-Alanine + Oxaloacetate <-> L-Aspartate + Pyruvate  (cytosol)
   Genes: WP_013008816.1

5. L-aspartate oxidase, EC 1.4.3.2
   L-Aspartate + H2O + O2 -> Hydrogen peroxide + Ammonium + Oxaloacetate  (cytosol)
   Genes: WP_013006957.1

6. L-aspartase, EC 4.3.1.1
   L-Aspartate -> Fumarate + Ammonium  (cytosol)
   Genes: WP_013006993.1

Genes: WP_013007834.1, WP_013008849.1, WP_013006957.1, WP_013006993.1, WP_013007092.1, WP_013007349.1, WP_013008689.1, WP_013008816.1

Subsystem: Alanine and Aspartate Metabolism